Metabolism of xenobiotics by cytochrome P450 - Eucyclogobius newberryi (tidewater goby)
KEGG pathway eny00980
Organism: Eucyclogobius newberryi (tidewater goby) (Eukaryotes > Animals > Fishes > other Teleostei)
The steps and any description are KEGG's general ones. This genome's genes are matched to them by orthology.
Class: Metabolism > Xenobiotics biodegradation and metabolism

Reactions:
  (1R,2S)-Naphthalene 1,2-oxide => (1R)-Hydroxy-(2R)-glutathionyl-1,2-dihydronaphthalene. (1R,2S)-Naphthalene 1,2-oxide + Glutathione <=> (1R)-Hydroxy-(2R)-glutathionyl-1,2-dihydronaphthalene (R07002, EC 2.5.1.18). Catalysed by glutathione S-transferase: 140350752, 140350753, 140350853, gstt2 (140352310), mgst3a (140355706), gstr (140361804), gstm.1 (140363507), 140367038, 140367040, mgst3b (140370429), 140377373, gstt1b (140377586), 140381192; glutathione S-transferase kappa 1: gstk1 (140373763).
  (1R,2S)-Naphthalene 1,2-oxide => 1,2-Dihydronaphthalene-1,2-diol. (1R,2S)-Naphthalene 1,2-oxide + H2O <=> 1,2-Dihydronaphthalene-1,2-diol (R07013, EC 3.3.2.9). Catalysed by microsomal epoxide hydrolase: 140351254, ephx1 (140359315).
  1,2-Dihydronaphthalene-1,2-diol => Naphthalene-1,2-diol. 1,2-Dihydronaphthalene-1,2-diol + NADP+ <=> Naphthalene-1,2-diol + NADPH + H+ (R07015, EC 1.3.1.20). Catalysed by dihydrodiol dehydrogenase / D-xylose 1-dehydrogenase (NADP): 140380781, 140381618.
  (1S,2R)-Naphthalene 1,2-oxide => (1R)-Glutathionyl-(2R)-hydroxy-1,2-dihydronaphthalene. (1S,2R)-Naphthalene 1,2-oxide + Glutathione <=> (1R)-Glutathionyl-(2R)-hydroxy-1,2-dihydronaphthalene (R07003, EC 2.5.1.18). Catalysed by glutathione S-transferase: 140350752, 140350753, 140350853, gstt2, mgst3a, gstr, gstm.1, 140367038, 140367040, mgst3b, 140377373, gstt1b, 140381192; glutathione S-transferase kappa 1: gstk1.
  (1S,2R)-Naphthalene 1,2-oxide => (1S)-Hydroxy-(2S)-glutathionyl-1,2-dihydronaphthalene. (1S,2R)-Naphthalene 1,2-oxide + Glutathione <=> (1S)-Hydroxy-(2S)-glutathionyl-1,2-dihydronaphthalene (R07004, EC 2.5.1.18). Catalysed by glutathione S-transferase: 140350752, 140350753, 140350853, gstt2, mgst3a, gstr, gstm.1, 140367038, 140367040, mgst3b, 140377373, gstt1b, 140381192; glutathione S-transferase kappa 1: gstk1.
  (1S,2R)-Naphthalene 1,2-oxide => 1,2-Dihydronaphthalene-1,2-diol. (1S,2R)-Naphthalene 1,2-oxide + H2O <=> 1,2-Dihydronaphthalene-1,2-diol (R07014, EC 3.3.2.9). Catalysed by microsomal epoxide hydrolase: 140351254, ephx1.
  1-Nitronaphthalene-7,8-oxide => 1-Nitro-7-hydroxy-8-glutathionyl-7,8-dihydronaphthalene. 1-Nitronaphthalene-7,8-oxide + Glutathione <=> 1-Nitro-7-hydroxy-8-glutathionyl-7,8-dihydronaphthalene (R07023, EC 2.5.1.18). Catalysed by glutathione S-transferase: 140350752, 140350753, 140350853, gstt2, mgst3a, gstr, gstm.1, 140367038, 140367040, mgst3b, 140377373, gstt1b, 140381192; glutathione S-transferase kappa 1: gstk1.
  1-Nitronaphthalene-7,8-oxide => 1-Nitro-7-glutathionyl-8-hydroxy-7,8-dihydronaphthalene. 1-Nitronaphthalene-7,8-oxide + Glutathione <=> 1-Nitro-7-glutathionyl-8-hydroxy-7,8-dihydronaphthalene (R07024, EC 2.5.1.18). Catalysed by glutathione S-transferase: 140350752, 140350753, 140350853, gstt2, mgst3a, gstr, gstm.1, 140367038, 140367040, mgst3b, 140377373, gstt1b, 140381192; glutathione S-transferase kappa 1: gstk1.
  1-Nitronaphthalene-5,6-oxide => 1-Nitro-5-hydroxy-6-glutathionyl-5,6-dihydronaphthalene. 1-Nitronaphthalene-5,6-oxide + Glutathione <=> 1-Nitro-5-hydroxy-6-glutathionyl-5,6-dihydronaphthalene (R07025, EC 2.5.1.18). Catalysed by glutathione S-transferase: 140350752, 140350753, 140350853, gstt2, mgst3a, gstr, gstm.1, 140367038, 140367040, mgst3b, 140377373, gstt1b, 140381192; glutathione S-transferase kappa 1: gstk1.
  1-Nitronaphthalene-5,6-oxide => 1-Nitro-5-glutathionyl-6-hydroxy-5,6-dihydronaphthalene. 1-Nitronaphthalene-5,6-oxide + Glutathione <=> 1-Nitro-5-glutathionyl-6-hydroxy-5,6-dihydronaphthalene (R07026, EC 2.5.1.18). Catalysed by glutathione S-transferase: 140350752, 140350753, 140350853, gstt2, mgst3a, gstr, gstm.1, 140367038, 140367040, mgst3b, 140377373, gstt1b, 140381192; glutathione S-transferase kappa 1: gstk1.
  1-Nitronaphthalene-5,6-oxide => 1-Nitro-5,6-dihydroxy-dihydronaphthalene. 1-Nitronaphthalene-5,6-oxide + H2O <=> 1-Nitro-5,6-dihydroxy-dihydronaphthalene (R07027, EC 3.3.2.9). Catalysed by microsomal epoxide hydrolase: 140351254, ephx1.
  Bromobenzene-3,4-oxide => 3,4-Dihydro-3-hydroxy-4-S-glutathionyl bromobenzene. Bromobenzene-3,4-oxide + Glutathione <=> 3,4-Dihydro-3-hydroxy-4-S-glutathionyl bromobenzene (R07069, EC 2.5.1.18). Catalysed by glutathione S-transferase: 140350752, 140350753, 140350853, gstt2, mgst3a, gstr, gstm.1, 140367038, 140367040, mgst3b, 140377373, gstt1b, 140381192; glutathione S-transferase kappa 1: gstk1.
  Bromobenzene-3,4-oxide => Bromobenzene-3,4-dihydrodiol. Bromobenzene-3,4-oxide + H2O <=> Bromobenzene-3,4-dihydrodiol (R07071, EC 3.3.2.9). Catalysed by microsomal epoxide hydrolase: 140351254, ephx1.
  Bromobenzene-2,3-oxide => 2,3-Dihydro-2-S-glutathionyl-3-hydroxy bromobenzene. Bromobenzene-2,3-oxide + Glutathione <=> 2,3-Dihydro-2-S-glutathionyl-3-hydroxy bromobenzene (R07070, EC 2.5.1.18). Catalysed by glutathione S-transferase: 140350752, 140350753, 140350853, gstt2, mgst3a, gstr, gstm.1, 140367038, 140367040, mgst3b, 140377373, gstt1b, 140381192; glutathione S-transferase kappa 1: gstk1.
  Bromobenzene-2,3-oxide => Bromobenzene-2,3-dihydrodiol. Bromobenzene-2,3-oxide + H2O <=> Bromobenzene-2,3-dihydrodiol (R07072, EC 3.3.2.9). Catalysed by microsomal epoxide hydrolase: 140351254, ephx1.
  Benzo[a]pyrene => Benzo[a]pyrene-4,5-oxide + Benzo[a]pyrene-9,10-oxide + Benzo[a]pyrene-7,8-oxide. Benzo[a]pyrene + NADPH + Oxygen + H+ <=> Benzo[a]pyrene-9,10-oxide + NADP+ + H2O (R07079, EC 1.14.14.1). Catalysed by cytochrome P450 family 1 subfamily B1: cyp1b1 (140351295).
  Benzo[a]pyrene-7,8-oxide => Benzo[a]pyrene-7,8-dihydrodiol. Benzo[a]pyrene-7,8-oxide + H2O <=> Benzo[a]pyrene-7,8-dihydrodiol (R07082, EC 3.3.2.9). Catalysed by microsomal epoxide hydrolase: 140351254, ephx1.
  Benzo[a]pyrene-7,8-dihydrodiol => 7,8-Dihydro-7-hydroxy-8-S-glutathionyl-benzo[a]pyrene. Benzo[a]pyrene-7,8-dihydrodiol + Glutathione <=> 7,8-Dihydro-7-hydroxy-8-S-glutathionyl-benzo[a]pyrene + H2O (R07084, EC 2.5.1.18). Catalysed by glutathione S-transferase: 140350752, 140350753, 140350853, gstt2, mgst3a, gstr, gstm.1, 140367038, 140367040, mgst3b, 140377373, gstt1b, 140381192; glutathione S-transferase kappa 1: gstk1.
  Benzo[a]pyrene-7,8-dihydrodiol => Benzo[a]pyrene-7,8-dihydrodiol-9,10-oxide. Benzo[a]pyrene-7,8-dihydrodiol + NADPH + Oxygen + H+ <=> Benzo[a]pyrene-7,8-dihydrodiol-9,10-oxide + NADP+ + H2O (R07085, EC 1.14.14.1). Catalysed by cytochrome P450 family 1 subfamily B1: cyp1b1.
  9-Hydroxybenzo[a]pyrene => 9-Hydroxybenzo[a]pyrene-4,5-oxide. 9-Hydroxybenzo[a]pyrene + NADPH + Oxygen + H+ <=> 9-Hydroxybenzo[a]pyrene-4,5-oxide + NADP+ + H2O (R07087, EC 1.14.14.1). Catalysed by cytochrome P450 family 1 subfamily B1: cyp1b1.
  Benzo[a]pyrene-4,5-oxide => 4,5-Dihydro-4-hydroxy-5-S-glutathionyl-benzo[a]pyrene. Benzo[a]pyrene-4,5-oxide + Glutathione <=> 4,5-Dihydro-4-hydroxy-5-S-glutathionyl-benzo[a]pyrene (R07083, EC 2.5.1.18). Catalysed by glutathione S-transferase: 140350752, 140350753, 140350853, gstt2, mgst3a, gstr, gstm.1, 140367038, 140367040, mgst3b, 140377373, gstt1b, 140381192; glutathione S-transferase kappa 1: gstk1.
  Benzo[a]pyrene => Benzo[a]pyrene-4,5-oxide + Benzo[a]pyrene-9,10-oxide + Benzo[a]pyrene-7,8-oxide. Benzo[a]pyrene + NADPH + Oxygen + H+ <=> Benzo[a]pyrene-7,8-oxide + NADP+ + H2O (R07080, EC 1.14.14.1). Catalysed by cytochrome P450 family 1 subfamily B1: cyp1b1.
  Benzo[a]pyrene => Benzo[a]pyrene-4,5-oxide + Benzo[a]pyrene-9,10-oxide + Benzo[a]pyrene-7,8-oxide. Benzo[a]pyrene + NADPH + Oxygen + H+ <=> Benzo[a]pyrene-4,5-oxide + NADP+ + H2O (R07081, EC 1.14.14.1). Catalysed by cytochrome P450 family 1 subfamily B1: cyp1b1.
  2,2-Dichloroacetaldehyde => S-(2,2-Dichloro-1-hydroxy)ethyl glutathione. 2,2-Dichloroacetaldehyde + Glutathione <=> S-(2,2-Dichloro-1-hydroxy)ethyl glutathione (R07091, EC 2.5.1.18). Catalysed by glutathione S-transferase: 140350752, 140350753, 140350853, gstt2, mgst3a, gstr, gstm.1, 140367038, 140367040, mgst3b, 140377373, gstt1b, 140381192; glutathione S-transferase kappa 1: gstk1.
  1,1-Dichloroethylene epoxide => 2-(S-Glutathionyl)acetyl chloride. 1,1-Dichloroethylene epoxide + Glutathione <=> 2-(S-Glutathionyl)acetyl chloride + Hydrochloric acid (R07092, EC 2.5.1.18). Catalysed by glutathione S-transferase: 140350752, 140350753, 140350853, gstt2, mgst3a, gstr, gstm.1, 140367038, 140367040, mgst3b, 140377373, gstt1b, 140381192; glutathione S-transferase kappa 1: gstk1.
  2-(S-Glutathionyl)acetyl chloride => 2-(S-Glutathionyl)acetyl glutathione. 2-(S-Glutathionyl)acetyl chloride + Glutathione <=> 2-(S-Glutathionyl)acetyl glutathione + Hydrochloric acid (R07094, EC 2.5.1.18). Catalysed by glutathione S-transferase: 140350752, 140350753, 140350853, gstt2, mgst3a, gstr, gstm.1, 140367038, 140367040, mgst3b, 140377373, gstt1b, 140381192; glutathione S-transferase kappa 1: gstk1.
  Chloroacetyl chloride => S-(2-Chloroacetyl)glutathione. Chloroacetyl chloride + Glutathione <=> S-(2-Chloroacetyl)glutathione + Hydrochloric acid (R07093, EC 2.5.1.18). Catalysed by glutathione S-transferase: 140350752, 140350753, 140350853, gstt2, mgst3a, gstr, gstm.1, 140367038, 140367040, mgst3b, 140377373, gstt1b, 140381192; glutathione S-transferase kappa 1: gstk1.
  Chloral hydrate => Trichloroacetate. Chloral hydrate + NAD+ <=> Trichloroacetate + NADH + H+ (R07104, EC 1.2.1.5). Catalysed by aldehyde dehydrogenase (NAD(P)+): aldh3b4 (140347030), aldh3b1 (140357871).
  Chloral hydrate => Trichloroethanol. Chloral hydrate + NADH + H+ <=> Trichloroethanol + NAD+ + H2O (R07105, EC 1.1.1.1). Catalysed by S-(hydroxymethyl)glutathione dehydrogenase / alcohol dehydrogenase: adh5 (140349088), 140370419, 140370420, 140370421.
  Trichloroethanol <=> Trichloroethanol glucuronide. Trichloroethanol + UDP-glucuronate <=> Trichloroethanol glucuronide + UDP (R07106, EC 2.4.1.17). Catalysed by glucuronosyltransferase: 140347005, 140347162, 140355820, 140359914, 140359915, 140360614, 140368939, 140371639.
  Trichloroethene => S-(1,2-Dichlorovinyl)glutathione. Trichloroethene + Glutathione <=> S-(1,2-Dichlorovinyl)glutathione + Hydrochloric acid (R07100, EC 2.5.1.18). Catalysed by glutathione S-transferase: 140350752, 140350753, 140350853, gstt2, mgst3a, gstr, gstm.1, 140367038, 140367040, mgst3b, 140377373, gstt1b, 140381192; glutathione S-transferase kappa 1: gstk1.
  2-Bromoacetaldehyde => S-(Formylmethyl)glutathione. 2-Bromoacetaldehyde + Glutathione <=> S-(Formylmethyl)glutathione + Hydrobromic acid (R07116, EC 2.5.1.18). Catalysed by glutathione S-transferase: 140350752, 140350753, 140350853, gstt2, mgst3a, gstr, gstm.1, 140367038, 140367040, mgst3b, 140377373, gstt1b, 140381192; glutathione S-transferase kappa 1: gstk1.
  1,2-Dibromoethane => Glutathione episulfonium ion. 1,2-Dibromoethane + Glutathione + H+ <=> Glutathione episulfonium ion + 2 Hydrobromic acid (R07113, EC 2.5.1.18). Catalysed by glutathione S-transferase: 140350752, 140350753, 140350853, gstt2, mgst3a, gstr, gstm.1, 140367038, 140367040, mgst3b, 140377373, gstt1b, 140381192; glutathione S-transferase kappa 1: gstk1.
  Aflatoxin B1-exo-8,9-epoxide => Aflatoxin B1exo-8,9-epoxide-GSH. Aflatoxin B1-exo-8,9-epoxide + Glutathione <=> Aflatoxin B1exo-8,9-epoxide-GSH (R09409, EC 2.5.1.18). Catalysed by glutathione S-transferase: 140350752, 140350753, 140350853, gstt2, mgst3a, gstr, gstm.1, 140367038, 140367040, mgst3b, 140377373, gstt1b, 140381192; glutathione S-transferase kappa 1: gstk1.
  Aflatoxin B1-exo-8,9-epoxide => Aflatoxin B1 diol. Aflatoxin B1-exo-8,9-epoxide + H2O <=> Aflatoxin B1 diol (R09410, EC 3.3.2.9). Catalysed by microsomal epoxide hydrolase: 140351254, ephx1.
  Aflatoxin B1 dialdehyde <=> 1,2,3,4-Tetrahydro-alpha,7-dihydroxy-beta-(hydroxymethyl)-9-methoxy-3,4-dioxocyclopenta[c][1]benzopyran-6-propanal (R09412). Catalysed by aflatoxin B1 aldehyde reductase: akr7a3 (140366017).
  1,2,3,4-Tetrahydro-alpha,7-dihydroxy-beta-(hydroxymethyl)-9-methoxy-3,4-dioxocyclopenta[c][1]benzopyran-6-propanal <=> 6-[2,3-Dihydroxy-1-(hydroxymethyl)propyl]-1,2-dihydro-7-hydroxy-9-methoxy-cyclopenta[c][1]benzopyran-3,4-dione (R09414). Catalysed by aflatoxin B1 aldehyde reductase: akr7a3.
  Aflatoxin B1 dialdehyde <=> alpha-(1,2-Dihydroxyethyl)-1,2,3,4-tetrahydro-7-hydroxy-9-methoxy-3,4-dioxocyclopenta[c][1]benzopyran-6-acetaldehyde (R09413). Catalysed by aflatoxin B1 aldehyde reductase: akr7a3.
  alpha-(1,2-Dihydroxyethyl)-1,2,3,4-tetrahydro-7-hydroxy-9-methoxy-3,4-dioxocyclopenta[c][1]benzopyran-6-acetaldehyde <=> 6-[2,3-Dihydroxy-1-(hydroxymethyl)propyl]-1,2-dihydro-7-hydroxy-9-methoxy-cyclopenta[c][1]benzopyran-3,4-dione (R09415). Catalysed by aflatoxin B1 aldehyde reductase: akr7a3.
  7,12-Dimethylbenz[a]anthracene => 1a,11b-Dihydro-4,9-dimethylbenz[a]anthra[3,4-b]oxirene. 7,12-Dimethylbenz[a]anthracene + Oxygen + NADPH + H+ <=> 1a,11b-Dihydro-4,9-dimethylbenz[a]anthra[3,4-b]oxirene + H2O + NADP+ (R09416, EC 1.14.14.1). Catalysed by cytochrome P450 family 1 subfamily B1: cyp1b1.
  1a,11b-Dihydro-4,9-dimethylbenz[a]anthra[3,4-b]oxirene => trans-3,4-Dihydro-3,4-dihydroxy-7,12-dimethylbenz[a]anthracene. 1a,11b-Dihydro-4,9-dimethylbenz[a]anthra[3,4-b]oxirene + H2O <=> trans-3,4-Dihydro-3,4-dihydroxy-7,12-dimethylbenz[a]anthracene (R09417, EC 3.3.2.9). Catalysed by microsomal epoxide hydrolase: 140351254, ephx1.
  trans-3,4-Dihydro-3,4-dihydroxy-7,12-dimethylbenz[a]anthracene => (1aalpha,2beta,3alpha,11calpha)-1a,2,3,11c-Tetrahydro-6,11-dimethylbenzo[6,7]phenanthro[3,4-b]oxirene-2,3-diol. trans-3,4-Dihydro-3,4-dihydroxy-7,12-dimethylbenz[a]anthracene + Oxygen + NADPH + H+ <=> (1aalpha,2beta,3alpha,11calpha)-1a,2,3,11c-Tetrahydro-6,11-dimethylbenzo[6,7]phenanthro[3,4-b]oxirene-2,3-diol + H2O + NADP+ (R09418, EC 1.14.14.1). Catalysed by cytochrome P450 family 1 subfamily B1: cyp1b1.
  4-(N-Nitrosomethylamino)-1-(3-pyridyl)-1-butanone => 4-(Methylnitrosamino)-1-(3-pyridyl)-1-butanol. 4-(N-Nitrosomethylamino)-1-(3-pyridyl)-1-butanone + NADPH + H+ <=> 4-(Methylnitrosamino)-1-(3-pyridyl)-1-butanol + NADP+ (R09420, EC 1.1.1.146, 1.1.1.184). Catalysed by carbonyl reductase 1: 140351635, 140351638, 140379997, 140379998; corticosteroid 11-beta-dehydrogenase isozyme 1: 140354124, 140354215.
  Links 4-(Methylnitrosamino)-1-(3-pyridyl)-1-butanol and 4-(Methylnitrosamino)-1-(3-pyridyl)-1-butanol glucuronide. 4-(Methylnitrosamino)-1-(3-pyridyl)-1-butanol + UDP-glucuronate <=> 4-(Methylnitrosamino)-1-(3-pyridyl)-1-butanol glucuronide + UDP (R09426, EC 2.4.1.17). Catalysed by glucuronosyltransferase: 140347005, 140347162, 140355820, 140359914, 140359915, 140360614, 140368939, 140371639.
  Links 4-(Methylnitrosamino)-1-(3-pyridyl)-1-butanol and NNAL-N-glucuronide. 4-(Methylnitrosamino)-1-(3-pyridyl)-1-butanol + UDP-glucuronate <=> NNAL-N-glucuronide + UDP (R09427, EC 2.4.1.17). Catalysed by glucuronosyltransferase: 140347005, 140347162, 140355820, 140359914, 140359915, 140360614, 140368939, 140371639.
  7,12-Dimethylbenz[a]anthracene => 7,12-Dimethylbenz[a]anthracene 5,6-oxide. 7,12-Dimethylbenz[a]anthracene + Oxygen + NADPH + H+ <=> 7,12-Dimethylbenz[a]anthracene 5,6-oxide + H2O + NADP+ (R09442, EC 1.14.14.1). Catalysed by cytochrome P450 family 1 subfamily B1: cyp1b1.
  7,12-Dimethylbenz[a]anthracene 5,6-oxide => trans-5,6-Dihydro-5,6-dihydroxy-7,12-dimethylbenz[a]anthracene. 7,12-Dimethylbenz[a]anthracene 5,6-oxide + H2O <=> trans-5,6-Dihydro-5,6-dihydroxy-7,12-dimethylbenz[a]anthracene (R09443, EC 3.3.2.9). Catalysed by microsomal epoxide hydrolase: 140351254, ephx1.

Compounds on the reference map, across all species:
Nicotine; Naphthalene; 1,4-Naphthoquinone; Naphthalene-1,2-diol; 1,2-Dihydronaphthalene-1,2-diol; Chloroacetic acid; Trichloroethene; Aflatoxin B1; Chloral hydrate; Trichloroethanol; Benzo[a]pyrene; Bromobenzene; 1,2-Dibromoethane; TCE epoxide; Dichloroacetate; Trichloroacetate; Aflatoxin B1exo-8,9-epoxide-GSH; 2-Naphthol; 1-Naphthol; 1,1-Dichloroethylene; 1-Nitronaphthalene; 4-Bromophenol; 9-Hydroxybenzo[a]pyrene; 1,2-Naphthoquinone; 1,2-Dihydroxy-3,4-epoxy-1,2,3,4-tetrahydronaphthalene; 1,4-Dihydroxynaphthalene; (1R,2S)-Naphthalene 1,2-oxide; (1S,2R)-Naphthalene 1,2-oxide; 1-Nitrosonaphthalene; N-Hydroxy-1-aminonaphthalene; 1-Naphthylamine; (1R)-Hydroxy-(2R)-glutathionyl-1,2-dihydronaphthalene; (1S)-Hydroxy-(2S)-glutathionyl-1,2-dihydronaphthalene; (1R)-Glutathionyl-(2R)-hydroxy-1,2-dihydronaphthalene; (1R)-Hydroxy-(2R)-N-acetyl-L-cysteinyl-1,2-dihydronaphthalene; (1R)-N-Acetyl-L-cysteinyl-(2R)-hydroxy-1,2-dihydronaphthalene; (1S)-Hydroxy-(2S)-N-acetyl-L-cysteinyl-1,2-dihydronaphthalene; (1R,2R)-3-[(1,2-Dihydro-2-hydroxy-1-naphthalenyl)thio]-2-oxopropanoic acid; 1-Nitronaphthalene-5,6-oxide; 1-Nitro-5,6-dihydroxy-dihydronaphthalene; 1-Nitronaphthalene-7,8-oxide; 1-Nitro-7-hydroxy-8-glutathionyl-7,8-dihydronaphthalene; 1-Nitro-7-glutathionyl-8-hydroxy-7,8-dihydronaphthalene; 1-Nitro-5-hydroxy-6-glutathionyl-5,6-dihydronaphthalene; 1-Nitro-5-glutathionyl-6-hydroxy-5,6-dihydronaphthalene; Bromobenzene-3,4-oxide; Bromobenzene-2,3-oxide; 2-Bromophenol; Bromobenzene-2,3-dihydrodiol; 4-Bromocatechol; Bromobenzene-3,4-dihydrodiol; 4-Bromophenol-2,3-epoxide; 4-Bromo-3,5-cyclohexadiene-1,2-dione; 3,4-Dihydro-3-hydroxy-4-S-glutathionyl bromobenzene; 2,3-Dihydro-2-S-glutathionyl-3-hydroxy bromobenzene; Benzo[a]pyrene-9,10-oxide; Benzo[a]pyrene-7,8-oxide; Benzo[a]pyrene-4,5-oxide; Benzo[a]pyrene-7,8-dihydrodiol; Benzo[a]pyrene-7,8-dihydrodiol-9,10-oxide; 9-Hydroxybenzo[a]pyrene-4,5-oxide; 4,5-Dihydro-4-hydroxy-5-S-glutathionyl-benzo[a]pyrene; 7,8-Dihydro-7-hydroxy-8-S-glutathionyl-benzo[a]pyrene; 1,1-Dichloroethylene epoxide; 2,2-Dichloroacetaldehyde; Chloroacetyl chloride; 2,2-Dichloro-1,1-ethanediol; S-(2,2-Dichloro-1-hydroxy)ethyl glutathione; 2-S-Glutathionyl acetate; 2-(S-Glutathionyl)acetyl glutathione; S-(2-Chloroacetyl)glutathione; 2-(S-Glutathionyl)acetyl chloride; Chloral; Dichloroacetyl chloride; S-(1,2-Dichlorovinyl)glutathione; Trichloroethanol glucuronide; 2-Bromoacetaldehyde; S-(Formylmethyl)glutathione; Thiodiacetic acid; Thiodiacetic acid sulfoxide; Glutathione episulfonium ion; S-(2-Hydroxyethyl)glutathione; S-(2-Hydroxyethyl)-N-acetyl-L-cysteine; S-[2-(N7-Guanyl)ethyl]-N-acetyl-L-cysteine; 4-(N-Nitrosomethylamino)-1-(3-pyridyl)-1-butanone; Aflatoxin M1; 7,12-Dimethylbenz[a]anthracene; 1a,11b-Dihydro-4,9-dimethylbenz[a]anthra[3,4-b]oxirene; trans-3,4-Dihydro-3,4-dihydroxy-7,12-dimethylbenz[a]anthracene; (1aalpha,2beta,3alpha,11calpha)-1a,2,3,11c-Tetrahydro-6,11-dimethylbenzo[6,7]phenanthro[3,4-b]oxirene-2,3-diol; 7-Hydroxymethyl-12-methylbenz[a]anthracene; 7-Hydroxymethyl-12-methylbenz[a]anthracene sulfate; 4-[(Hydroxymethyl)nitrosoamino]-1-(3-pyridinyl)-1-butanone; 4-(Nitrosoamino)-1-(3-pyridinyl)-1-butanone; 4-Hydroxy-1-(3-pyridinyl)-1-butanone; 4-Hydroxy-4-(methylnitrosoamino)-1-(3-pyridinyl)-1-butanone; 4-Oxo-1-(3-pyridyl)-1-butanone; N-Nitrosomethanamine; 3-Succinoylpyridine; 4-(Methylnitrosamino)-1-(3-pyridyl)-1-butanol; 1-(Methylnitrosoamino)-4-(3-pyridinyl)-1,4-butanediol; 5-(3-Pyridyl)-2-hydroxytetrahydrofuran; gamma-Hydroxy-3-pyridinebutanoate; alpha-[3-[(Hydroxymethyl)nitrosoamino]propyl]-3-pyridinemethanol; alpha-[3-(Nitrosoamino)propyl]-3-pyridinemethanol; 1-(3-Pyridinyl)-1,4-butanediol; Aflatoxin Q1; Aflatoxin B1-exo-8,9-epoxide; Aflatoxin B1 diol; Aflatoxin B1 dialdehyde; 6-[2,3-Dihydroxy-1-(hydroxymethyl)propyl]-1,2-dihydro-7-hydroxy-9-methoxy-cyclopenta[c][1]benzopyran-3,4-dione; 1,2,3,4-Tetrahydro-alpha,7-dihydroxy-beta-(hydroxymethyl)-9-methoxy-3,4-dioxocyclopenta[c][1]benzopyran-6-propanal; alpha-(1,2-Dihydroxyethyl)-1,2,3,4-tetrahydro-7-hydroxy-9-methoxy-3,4-dioxocyclopenta[c][1]benzopyran-6-acetaldehyde; Aflatoxin-M1-8,9-epoxide; Aflatoxin B1-endo-8,9-epoxide; 4-(Methylnitrosamino)-1-(1-oxido-3-pyridinyl)-1-butanone; 4-(Methylnitrosamino)-1-(3-pyridyl-N-oxide)-1-butanol; 7,12-Dimethylbenz[a]anthracene 5,6-oxide; 4-(Methylnitrosamino)-1-(3-pyridyl)-1-butanol glucuronide; NNAL-N-glucuronide; trans-5,6-Dihydro-5,6-dihydroxy-7,12-dimethylbenz[a]anthracene
